Organism: Coffea canephora
Source: MapMan bin assignment (PLAZA 5.0)

Genes assigned to this bin (1):
- Cc01_g20400

MapMan bin: Photosynthesis > photophosphorylation > chlororespiration > NADH dehydrogenase-like (NDH) complex > electron donor-binding subcomplex E > component NdhT
Identifier: 1.1.8.1.5.2
Parent bin: Photosynthesis > photophosphorylation > chlororespiration > NADH dehydrogenase-like (NDH) complex > electron donor-binding subcomplex E
